Thiamine diphosphate biosynthesis in Aspergillus felis

Class: Cofactor biosynthesis. Proteins placed by automatic annotation (unreviewed entries).

Sub-pathway: thiamine diphosphate from thiamine
Step 1 of 1: thiamine diphosphokinase (EC 2.7.6.2). Genes: CNMCM7691_001215 (A0A8H6PVL9)
  thiamine + ATP = thiamine diphosphate + AMP + H(+) [RHEA:11576]

Sub-pathway: thiamine phosphate from 4-amino-2-methyl-5-diphosphomethylpyrimidine and 4-methyl-5-(2-phosphoethyl)-thiazole
Step 1 of 1: thiamine phosphate synthase (EC 2.5.1.3); hydroxyethylthiazole kinase (EC 2.7.1.50). Genes: CNMCM7691_003437 (A0A8H6QIX1)
  2-[(2R,5Z)-2-carboxy-4-methylthiazol-5(2H)-ylidene]ethyl phosphate + 4-amino-2-methyl-5-(diphosphooxymethyl)pyrimidine + 2 H(+) = thiamine phosphate + CO2 + diphosphate [RHEA:47844]
  2-(2-carboxy-4-methylthiazol-5-yl)ethyl phosphate + 4-amino-2-methyl-5-(diphosphooxymethyl)pyrimidine + 2 H(+) = thiamine phosphate + CO2 + diphosphate [RHEA:47848]
  4-methyl-5-(2-phosphooxyethyl)-thiazole + 4-amino-2-methyl-5-(diphosphooxymethyl)pyrimidine + H(+) = thiamine phosphate + diphosphate [RHEA:22328]
  5-(2-hydroxyethyl)-4-methylthiazole + ATP = 4-methyl-5-(2-phosphooxyethyl)-thiazole + ADP + H(+) [RHEA:24212]

Not placed at a step:
Member. Genes: CNMCM7691_006315 (A0A8H6Q3A8)
  N(6)-(pyridoxal phosphate)-L-lysyl-[4-amino-5-hydroxymethyl-2-methylpyrimidine phosphate synthase] + L-histidyl-[4-amino-5-hydroxymethyl-2-methylpyrimidine phosphate synthase] + 2 Fe(3+) + 4 H2O = L-lysyl-[4-amino-5-hydroxymethyl-2-methylpyrimidine phosphate synthase] + (2S)-2-amino-5-hydroxy-4-oxopentanoyl-[4-amino-5-hydroxymethyl-2-methylpyrimidine phosphate synthase] + 4-amino-2-methyl-5-(phosphooxymethyl)pyrimidine + 3-oxopropanoate + 2 Fe(2+) + 2 H(+) [RHEA:65756]
